Organism: Oryza brachyantha
Source: MapMan bin assignment (PLAZA 5.0)

Genes assigned to this bin (1):
- OB09G24050

MapMan bin: RNA processing > organelle machinery > pre-mRNA splicing > mitochondrial RNA splicing > group-II intron splicing > splicing factor (MISF74)
Identifier: 16.11.4.2.1.12
Parent bin: RNA processing > organelle machinery > pre-mRNA splicing > mitochondrial RNA splicing > group-II intron splicing
